DNA replication in Thermoflexus hugenholtzii JAD2

Class: Genetic information processing. Proteins placed by automatic annotation (unreviewed entries).

Member: ribonucleoside-diphosphate reductase (EC 1.17.4.1). Genes: SAMN02746019_00004890 (A0A212QRT6), SAMN02746019_00028760 (A0A212RUV0), SAMN02746019_00028750 (A0A212RV79)
  a 2'-deoxyribonucleoside 5'-diphosphate + [thioredoxin]-disulfide + H2O = a ribonucleoside 5'-diphosphate + [thioredoxin]-dithiol [RHEA:23252]
